GDP-L-fucose biosynthesis via de novo pathway in Panicum miliaceum

Class: Nucleotide-sugar biosynthesis. Proteins placed by automatic annotation (unreviewed entries).

Sub-pathway: GDP-L-fucose from GDP-alpha-D-mannose
Step 2 of 2: GDP-L-fucose synthase (EC 1.1.1.271). Genes: C2845_PM10G17720 (A0A3L6PC15), C2845_PM09G20270 (A0A3L6S235)
  GDP-beta-L-fucose + NADP(+) = GDP-4-dehydro-alpha-D-rhamnose + NADPH + H(+) [RHEA:18885]

Not placed at a step:
Other members. Genes: C2845_PM10G17710 (A0A3L6PCS8), C2845_PM09G20260 (A0A3L6S1B2)
